Organism: Boechera stricta
Source: BstrictaCyc enzyme list, placed on PMN pathways by enzyme name (computationally predicted pathway/genome database)

Reaction steps:
1. adenosine + ATP => H+ + AMP + ADP (EC 2.7.1.20)
   enzyme: adenosine kinase, encoded by Bostr.22252s0084

Genes (1): Bostr.22252s0084

The pathway described above is: adenine and adenosine salvage VI

Identifier: PWY-6619
Pathway class: Adenine and Adenosine Salvage
Evidence in the reference record: computational

Summary (from the reference record of this pathway):
Adenosine nucleotides can be synthesized de novo. In that route AMP (AMP) is synthesized via inosine-5'-phosphate (IMP) and adenylo-succinate, which is converted to AMP by the action of adenylosuccinate lyase (see adenosine nucleotides de novo biosynthesis). Note that the free base adenine or the ribonucleoside adenosine are not produced via the de novo pathway. Many organisms can also recycle adenosine nucleotides by a combination of degradation and salvage pathways. The degradation pathways are responsible for the conversion of the nucleotides to the nucleoside (adenosine) and free base form (adenine), and further degradation to compounds that can be catabolized to basic building blocks (for example, see adenosine nucleotides degradation II). However, both adenosine and adenine can be salvaged by certain enzymes, and be converted back to nucleotide form. The enzyme adenosine kinase (EC 2.7.1.20) can phosphorylate adenosine directly to the mono-nucleotide AMP. The enzyme has been described in bacteria, yeast, plants and animals [PMID 5092557, 8577746, 11115893, 16511094, 17869216, 19329636]. Other routes from adenosine to AMP involve two steps, and are described in adenine and adenosine salvage I and adenine and adenosine salvage II. Either of these routes enables the organism to salvage the degradation products of adenosine nucleotides, and recycle them back to nucleotide form.
